Regulon: 478784 targets
Species: Arabidopsis lyrata
Database: PlantRegMap
Method: promoter scan with the factor's binding motif, no further support

Genes with the motif in their promoter (2171):
311427, 311471, 311587, 311762, 311956, 312011, 312180, 312360, 312467, 312706, 312863, 312981, 313123, 313192, 313215, 313424, 313733, 313950, 313993, 314128, 314163, 314716, 314742, 314809, 314925,
315035, 315039, 315228, 315245, 315295, 315325, 315605, 315769, 315955, 316181, 316941, 317405, 318183, 318430, 318457, 318490, 318635, 318900, 318977, 318984, 319167, 319179, 319189, 319434, 320045,
320208, 320235, 320377, 320379, 320434, 320449, 320472, 320480, 320991, 321348, 321364, 321462, 321465, 321719, 322424, 322631, 322682, 322757, 323027, 323127, 323329, 323349, 323380, 323748, 323836,
324008, 324031, 324161, 324316, 324401, 324617, 324693, 324798, 325171, 325212, 325518, 325665, 325956, 326063, 326229, 326329, 326812, 327146, 327211, 327245, 327388, 327420, 327634, 327649, 327754,
328030, 328213, 328472, 328615, 329014, 329112, 329280, 329472, 329544, 329582, 329677, 329848, 330245, 330267, 330282, 330293, 330308, 330648, 331145, 331168, 331180, 331182, 331225, 331373, 331608,
331651, 331754, 331872, 332020, 332063, 332092, 332107, 332244, 332471, 332533, 332615, 332862, 333028, 333040, 333215, 333410, 333558, 333714, 333726, 334119, 334257, 334363, 334563, 334627, 334870,
334956, 335411, 335759, 335856, 336003, 336019, 336703, 336733, 336913, 337083, 337408, 337633, 337636, 337736, 337811, 338392, 338526, 338769, 338905, 338919, 339024, 339433, 339541, 339748, 339915,
340294, 340386, 340454, 341139, 341194, 341221, 341444, 341506, 341690, 342350, 342398, 342455, 342480, 342684, 342808, 343192, 343233, 343326, 343503, 343509, 343751, 343760, 343817, 343928, 344029,
344079, 344110, 344912, 344930, 344955, 344998, 345502, 345622, 345785, 345788, 346008, 346045, 346360, 346398, 346476, 346505, 346626, 347039, 347129, 347378, 347545, 347581, 347816, 347939, 348107,
348254, 348300, 348323, 349115, 349295, 349529, 349820, 349983, 350042, 350216, 350885, 350903, 351278, 351375, 351855, 352054, 352144, 353556, 353664, 353717, 353787, 354000, 354228, 354330, 354358,
354568, 354635, 354960, 355259, 355465, 355547, 355565, 355638, 355952, 356159, 356177, 356411, 356702, 356923, 357318, 357417, 357481, 357572, 357730, 357916, 358205, 358424, 358451, 358968, 359003,
359156, 359263, 359357, 359476, 359494, 359535, 359713, 470137, 470143, 470261, 470281, 470282, 470283, 470287, 470330, 470343, 470353, 470364, 470389, 470436, 470452, 470453, 470457, 470473, 470505,
470544, 470587, 470595, 470660, 470748, 470876, 470966, 470998, 471023, 471053, 471071, 471083, 471136, 471170, 471223, 471225, 471246, 471266, 471290, 471307, 471336, 471367, 471399, 471404, 471437,
471438, 471461, 471492, 471538, 471543, 471645, 471648, 471658, 471680, 471683, 471694, 471717, 471756, 471760, 471806, 471812, 471825, 471827, 471862, 471868, 471927, 471948, 471961, 471984, 471986,
472042, 472062, 472077, 472080, 472110, 472116, 472189, 472214, 472226, 472286, 472326, 472343, 472410, 472438, 472441, 472449, 472458, 472490, 472562, 472567, 472569, 472699, 472702, 472716, 472718,
472750, 472797, 472909, 472928, 472931, 472946, 472963, 473032, 473035, 473040, 473042, 473052, 473062, 473098, 473139, 473141, 473144, 473178, 473200, 473263, 473323, 473343, 473379, 473390, 473391,
473420, 473526, 473532, 473609, 473659, 473681, 473703, 473774, 473834, 473846, 473872, 473931, 473970, 473974, 473989, 474008, 474021, 474025, 474066, 474085, 474099, 474107, 474123, 474192, 474200,
474214, 474221, 474227, 474268, 474270, 474279, 474287, 474344, 474403, 474412, 474446, 474468, 474531, 474570, 474572, 474577, 474625, 474661, 474675, 474687, 474689, 474748, 474763, 474772, 474796,
474846, 475009, 475059, 475092, 475131, 475178, 475199, 475246, 475255, 475281, 475343, 475389, 475391, 475392, 475432, 475482, 475495, 475506, 475521, 475732, 475854, 475877, 475881, 475940, 475966,
475977, 475982, 475997, 476003, 476030, 476043, 476090, 476096, 476109, 476127, 476148, 476150, 476175, 476226, 476245, 476259, 476315, 476404, 476418, 476492, 476555, 476611, 476615, 476620, 476641,
476644, 476652, 476698, 476723, 476752, 476794, 476805, 476826, 476828, 476863, 476904, 476915, 476954, 476976, 477019, 477022, 477036, 477051, 477061, 477069, 477089, 477093, 477106, 477120, 477157,
477180, 477223, 477343, 477431, 477467, 477523, 477525, 477555, 477570, 477625, 477665, 477683, 477698, 477707, 477729, 477851, 477874, 477922, 477933, 477991, 478087, 478119, 478184, 478217, 478278,
478299, 478311, 478377, 478379, 478400, 478427, 478478, 478520, 478524, 478548, 478581, 478609, 478636, 478702, 478704, 478705, 478706, 478719, 478737, 478817, 478823, 478870, 478880, 478882, 478892,
478964, 479012, 479029, 479051, 479055, 479064, 479084, 479109, 479119, 479186, 479220, 479245, 479322, 479417, 479433, 479444, 479452, 479490, 479690, 479743, 479749, 479760, 479762, 479805, 479810,
479855, 479878, 479887, 479935, 479944, 479946, 479955, 479960, 480010, 480016, 480041, 480045, 480090, 480219, 480310, 480350, 480389, 480399, 480456, 480465, 480466, 480480, 480503, 480528, 480552,
480563, 480571, 480572, 480587, 480589, 480624, 480667, 480672, 480711, 480727, 480728, 480742, 480743, 480796, 480804, 480812, 480881, 480902, 480951, 480962, 480978, 481052, 481068, 481119, 481147,
481181, 481183, 481204, 481226, 481235, 481263, 481272, 481277, 481291, 481295, 481323, 481325, 481378, 481379, 481426, 481450, 481472, 481490, 481510, 481517, 481528, 481536, 481550, 481582, 481586,
481592, 481629, 481650, 481882, 481886, 481989, 482023, 482032, 482050, 482101, 482124, 482131, 482164, 482278, 482283, 482309, 482337, 482349, 482355, 482373, 482381, 482439, 482448, 482467, 482489,
482523, 482546, 482550, 482661, 482729, 482804, 482807, 482814, 482897, 482950, 482988, 482996, 483028, 483042, 483086, 483120, 483200, 483228, 483249, 483255, 483290, 483426, 483441, 483524, 483537,
483568, 483588, 483592, 483599, 483606, 483612, 483645, 483759, 483761, 483781, 483782, 483937, 483989, 484001, 484020, 484030, 484087, 484095, 484115, 484143, 484176, 484185, 484202, 484285, 484289,
484333, 484344, 484460, 484465, 484478, 484481, 484486, 484544, 484553, 484578, 484582, 484604, 484617, 484658, 484659, 484678, 484746, 484805, 484812, 484870, 484871, 484901, 484927, 484976, 485028,
485085, 485090, 485116, 485117, 485137, 485138, 485194, 485221, 485272, 485273, 485285, 485298, 485313, 485328, 485343, 485382, 485384, 485388, 485401, 485410, 485422, 485469, 485479, 485498, 485499,
485507, 485526, 485559, 485566, 485593, 485634, 485646, 485676, 485760, 485873, 485877, 485940, 486045, 486125, 486142, 486143, 486148, 486186, 486240, 486363, 486418, 486447, 486455, 486458, 486518,
486521, 486536, 486537, 486543, 486566, 486567, 486590, 486593, 486595, 486614, 486615, 486618, 486646, 486654, 486713, 486799, 486813, 486830, 486835, 486874, 486939, 486965, 486989, 487032, 487187,
487235, 487267, 487303, 487310, 487312, 487324, 487345, 487353, 487393, 487470, 487509, 487518, 487556, 487562, 487597, 487615, 487617, 487625, 487634, 487641, 487674, 487680, 487707, 487713, 487743,
487748, 487824, 487838, 487861, 487863, 487885, 487924, 488004, 488088, 488115, 488121, 488154, 488161, 488168, 488171, 488185, 488212, 488257, 488276, 488286, 488305, 488338, 488339, 488355, 488404,
488411, 488480, 488485, 488502, 488524, 488531, 488536, 488635, 488648, 488683, 488725, 488753, 488773, 488781, 488785, 488800, 488832, 488840, 488845, 488854, 488866, 489003, 489007, 489030, 489034,
489047, 489049, 489055, 489113, 489126, 489138, 489152, 489175, 489182, 489184, 489201, 489211, 489223, 489250, 489252, 489370, 489375, 489384, 489387, 489473, 489490, 489494, 489545, 489549, 489574,
489590, 489598, 489654, 489666, 489740, 489795, 489803, 489810, 489882, 489908, 489955, 489967, 489985, 490018, 490023, 490057, 490109, 490122, 490193, 490228, 490234, 490253, 490284, 490285, 490287,
490295, 490319, 490370, 490436, 490441, 490453, 490510, 490548, 490627, 490644, 490668, 490685, 490693, 490713, 490762, 490777, 490803, 490847, 490864, 490882, 490911, 490923, 490936, 490973, 491071,
491097, 491111, 491115, 491157, 491188, 491230, 491257, 491387, 491421, 491429, 491447, 491533, 491553, 491569, 491573, 491740, 491837, 491985, 492028, 492045, 492087, 492088, 492104, 492111, 492139,
492161, 492175, 492190, 492198, 492200, 492240, 492287, 492367, 492372, 492491, 492495, 492565, 492588, 492663, 492752, 492797, 492802, 492861, 492863, 492876, 492949, 492955, 493002, 493014, 493030,
493050, 493126, 493198, 493200, 493218, 493294, 493322, 493326, 493327, 493346, 493365, 493416, 493451, 493466, 493476, 493483, 493485, 493534, 493672, 493698, 493710, 493748, 493778, 493792, 493812,
493831, 493843, 493876, 493918, 493972, 494041, 494081, 494131, 494148, 494165, 494174, 494182, 494188, 494209, 494214, 494223, 494244, 494258, 494262, 494279, 494321, 494322, 494337, 494370, 494397,
494436, 494475, 494575, 494592, 494593, 494640, 494661, 494732, 494787, 494798, 494806, 494868, 494871, 494881, 494884, 494911, 494938, 494948, 494959, 494960, 494976, 495040, 495054, 495140, 495185,
495189, 495205, 495246, 495275, 495292, 495296, 495312, 495320, 495328, 495338, 495356, 495433, 495435, 495482, 495495, 495546, 495556, 495573, 495575, 495585, 495625, 495626, 495796, 495846, 495855,
495865, 495887, 495944, 495963, 495964, 495986, 495993, 495998, 496019, 496044, 496045, 496047, 496056, 496094, 496108, 496112, 496144, 496271, 496281, 496303, 496307, 496327, 496347, 496371, 496396,
496451, 496485, 496560, 496561, 496600, 496601, 496620, 496895, 496915, 497036, 497089, 497092, 497147, 497148, 497178, 497180, 497207, 497231, 497263, 497275, 497282, 497418, 497461, 497468, 887298,
887514, 887546, 887629, 887648, 887717, 887721, 887754, 887783, 887803, 887824, 887843, 887870, 888244, 888247, 888531, 888546, 888785, 888801, 888855, 888921, 888940, 889219, 889429, 889574, 889815,
889956, 890115, 890175, 890235, 890247, 890409, 890521, 890597, 890648, 890654, 890839, 890992, 891021, 891036, 891090, 891120, 891137, 891225, 891260, 891366, 891375, 891733, 891734, 891791, 891804,
891934, 891992, 892011, 892017, 892121, 892225, 892258, 892263, 892416, 892707, 892758, 892851, 892987, 893044, 893541, 893553, 893562, 893654, 893700, 893741, 893756, 893830, 893903, 893977, 893979,
894018, 894303, 894335, 894539, 894626, 894629, 894712, 894732, 894733, 895054, 895260, 895324, 895325, 895572, 895751, 895867, 895882, 895999, 896073, 896178, 896230, 896243, 896375, 896392, 896435,
896478, 896547, 896629, 896655, 896697, 896698, 896728, 896759, 897003, 897047, 897197, 897225, 897324, 897389, 897463, 897494, 897583, 897639, 897667, 897762, 897870, 897921, 898002, 898182, 898286,
898300, 898575, 898607, 898689, 898746, 898932, 898994, 899069, 899706, 899746, 899789, 899881, 900094, 900118, 900198, 900241, 900246, 900317, 900600, 900606, 900756, 900758, 900975, 901090, 901120,
901145, 901561, 901596, 901732, 902008, 902156, 902574, 902586, 902762, 902768, 902923, 903019, 903051, 903320, 903463, 903655, 903672, 903806, 904224, 904328, 904826, 904852, 904913, 904987, 905006,
905266, 905333, 905355, 905423, 905436, 905489, 905600, 905702, 905709, 905755, 905913, 905917, 906094, 906143, 906144, 906209, 906228, 906285, 906386, 906466, 906691, 906697, 906735, 906772, 906968,
907022, 907025, 907056, 907104, 907117, 907173, 907315, 907330, 907410, 907487, 907518, 907524, 907586, 907745, 907820, 907832, 907902, 907929, 908004, 908006, 908052, 908123, 908145, 908150, 908208,
908255, 908296, 908624, 908702, 908883, 908890, 909160, 909505, 909680, 909828, 910034, 910058, 910116, 910368, 910390, 910459, 910483, 910841, 910991, 911657, 911666, 911678, 911766, 911865, 912049,
912154, 912295, 912469, 912743, 912744, 913030, 913041, 913044, 913155, 913174, 913301, 913383, 913458, 913525, 913533, 913534, 913569, 913750, 913994, 914000, 914026, 914032, 914035, 914114, 914464,
914665, 914721, 914785, 914834, 914882, 914895, 914949, 915062, 915153, 915184, 915302, 915411, 915504, 915586, 915592, 915611, 915616, 915639, 915661, 915714, 915786, 915831, 915837, 915860, 915861,
915863, 915866, 915916, 915999, 916129, 916172, 916174, 916200, 916220, 916276, 916339, 916345, 916491, 916557, 916639, 916789, 916823, 916900, 917023, 917064, 917075, 917300, 917424, 917466, 917622,
917701, 917939, 918157, 918513, 918617, 918657, 918673, 918705, 918764, 918795, 918912, 918928, 919050, 919087, 919105, 919112, 919199, 919257, 919287, 919356, 919434, 919476, 919506, 919535, 919568,
919597, 919644, 919779, 919812, 919880, 919903, 920074, 920084, 920119, 920124, 920165, 920209, 920215, 920243, 920472, 920616, 920656, 920819, 920831, 920894, 921153, 921178, 921197, 921262, 921263,
921385, 921398, 921422, 921492, 921527, 921582, 921649, 921650, 921792, 921889, 921948, 922003, 922027, 922054, 922187, 922221, 922407, 922431, 922448, 922597, 922673, 922683, 922689, 922693, 922723,
922857, 922878, 922881, 922901, 922918, 922933, 923090, 923188, 923244, 923394, 923397, 923418, 923447, 923452, 923453, 923514, 923597, 923607, 923629, 923630, 923651, 923800, 923889, 923914, 923932,
923976, 924047, 924149, 924200, 924243, 924374, 924416, 924454, 924476, 924530, 924531, 924578, 924669, 924698, 924719, 924757, 924806, 924852, 924873, 924988, 925023, 925035, 925154, 925188, 925197,
925248, 925256, 925530, 925596, 925610, 925613, 925684, 925685, 925701, 925746, 925747, 925759, 925800, 925867, 925884, 925890, 925912, 925966, 926093, 926362, 926404, 926428, 926429, 926471, 926474,
926491, 926593, 926759, 926767, 926817, 926872, 926873, 926875, 926904, 926926, 926948, 926969, 926990, 927054, 927157, 927161, 927338, 927433, 927447, 927489, 927508, 927559, 927560, 927561, 927566,
927706, 927712, 927721, 927779, 927808, 927809, 927919, 927952, 928155, 928256, 928276, 928277, 928320, 928364, 928391, 928423, 928428, 928473, 928493, 928561, 928595, 928609, 928630, 928670, 928694,
928695, 928698, 928725, 928740, 928820, 928923, 928973, 929024, 929130, 929239, 929437, 929508, 929509, 929516, 929544, 929608, 929611, 929716, 929751, 929753, 929770, 929771, 929873, 929903, 929940,
930129, 930166, 930229, 930319, 930364, 930379, 930442, 930632, 930638, 930658, 930828, 930837, 930843, 930926, 930960, 930987, 931052, 931058, 931062, 931064, 931216, 931226, 931244, 931271, 931278,
931341, 931401, 931451, 931490, 931491, 931589, 931636, 931662, 931856, 931858, 931876, 932042, 932123, 932129, 932132, 932314, 932384, 932464, 932509, 932592, 932682, 932754, 932778, 932842, 932871,
932969, 933186, 933215, 933284, 933291, 933293, 933334, 933351, 933370, 933371, 933459, 933461, 933501, 933503, 933614, 933675, 933702, 933784, 933864, 933944, 933974, 934024, 934151, 934199, 934205,
934360, 934422, 934425, 934499, 934502, 934507, 934625, 934744, 934964, 934966, 935024, 935051, 935137, 935149, 935189, 935249, 935251, 935291, 935301, 935335, 935339, 935495, 935611, 935633, 935651,
935811, 935860, 935879, 935980, 936036, 936051, 936134, 936143, 936209, 936263, 936294, 936320, 936365, 936381, 936527, 936672, 936712, 936777, 936810, 936873, 936920, 936960, 936978, 936987, 937015,
937029, 937109, 937111, 937127, 937184, 937195, 937228, 937235, 937247, 937309, 937452, 937453, 937469, 937524, 937601, 937636, 937718, 937738, 937743, 937789, 937842, 937857, 937916, 937985, 937986,
937990, 938060, 938080, 938107, 938151, 938484, 938495, 938537, 938542, 938658, 938680, 938755, 938812, 939011, 939019, 939100, 939178, 939294, 939301, 939308, 939327, 939328, 939342, 939358, 939468,
939469, 939607, 940152, 940175, 940278, 940314, 940425, 940448, 940520, 940537, 940543, 940544, 940548, 940597, 940882, 940921, 940923, 940963, 940999, 941040, 941093, 941117, 941250, 941373, 941387,
941423, 941455, 941550, 941608, 941614, 941623, 941624, 941690, 941831, 941862, 941893, 942013, 942024, 942036, 942084, 942227, 942264, 942284, 942312, 942323, 942372, 942397, 942400, 942428, 942430,
942510, 942513, 942611, 942660, 942756, 942771, 942831, 942879, 942892, 942896, 942919, 942923, 942994, 943016, 943017, 943209, 943229, 943240, 943323, 943334, 943337, 943413, 943462, 943574, 943600,
943606, 943614, 943629, 943647, 943716, 943720, 943798, 943822, 943829, 943901, 943924, 943928, 944110, 944141, 944165, 944232, 944327, 944354, 944406, 944510, 944520, 944716, 944795, 944810, 944866,
944932, 945034, 945111, 945115, 945138, 945260, 945292, 945393, 945436, 945449, 945458, 945470, 945488, 945508, 945603, 945750, 945803, 945815, 945837, 945887, 945942, 945943, 945962, 946047, 946182,
946184, 946200, 946206, 946213, 946237, 946273, 946318, 946362, 946634, 946648, 946804, 946806, 946852, 946908, 946921, 946972, 947092, 947186, 947195, 947274, 947314, 947402, 947410, 947459, 947601,
947666, 947790, 947798, 947808, 947815, 947846, 947847, 947885, 947934, 947963, 947982, 948097, 948141, 948156, 948180, 948207, 948263, 948269, 948401, 948458, 948472, 948539, 948560, 948591, 948595,
948598, 948625, 948630, 948640, 948717, 948785, 948830, 948890, 949018, 949041, 949069, 949072, 949142, 949161, 949189, 949197, 949236, 949254, 949355, 949448, 949467, 949561, 949750, 949876, 949890,
949917, 950042, 950049, 950101, 950105, 950231, 950373, 950603, 950660, 950725, 950765, 950838, 950867, 950951, 950963, 951054, 951055, 951098, 951114, 951392, 951478, 951486, 951496, 951588, 951665,
951775, 951834, 951906, 951915, 951916, 951940, 952035, 952049, 952219, 952245, 952269, 952280, 952294, 952299, 952367, 952419, 952422, 952565, 952585, 952629, 952676
